Pathway: Dioxin degradation - Lentzea guizhouensis
KEGG pathway led00621
Organism: Lentzea guizhouensis (Prokaryotes > Bacteria > Actinomycetota > Lentzea)
Derived from the reference map by orthology, which does not show that the pathway is active here.
Class: Metabolism > Xenobiotics biodegradation and metabolism

Dioxins and dioxin-like compounds, including PCDDs, PCDFs and PCBs, are persistent organic pollutants (POPs) that are resistant to environmental degradation. However, POPs can be degraded by certain microorganisms with acquisition of a novel set of enzymes, such as biphenyl degradation by Paraburkholderia xenovorans LB400 involving four novel enzymes encoded in operon-like structures. DDT, another POP, and carbazol are also known to be degraded in similar pathways.

## Reactions
2-Hydroxy-2,4-pentadienoate => 4-Hydroxy-2-oxopentanoate. 2-Hydroxy-2,4-pentadienoate + H2O <=> 4-Hydroxy-2-oxopentanoate (R02601, EC 4.2.1.80). Catalysed by 2-keto-4-pentenoate hydratase: BBK82_38940, BBK82_43175.
4-Hydroxy-2-oxopentanoate => Pyruvate + Acetaldehyde. Acetaldehyde + Pyruvate <=> 4-Hydroxy-2-oxopentanoate (R00750, EC 4.1.3.39). Catalysed by 4-hydroxy 2-oxovalerate aldolase: BBK82_06910, BBK82_38930, BBK82_43185.
Acetaldehyde => Acetyl-CoA. Acetaldehyde + CoA + NAD+ <=> Acetyl-CoA + NADH + H+ (R00228, EC 1.2.1.10). Catalysed by acetaldehyde dehydrogenase: BBK82_38935, BBK82_43180.
2-Hydroxymuconate <=> gamma-Oxalocrotonate (R03966, EC 5.3.2.6). Catalysed by 4-oxalocrotonate tautomerase: BBK82_42055.
